# Cell cycle organisation > DNA replication > preinitiation > DNA topoisomerase (TOP2)

Organism: Cenchrus purpureus
Source: MapMan bin assignment (PLAZA 5.0)

Genes assigned to this bin (2):
- GWHGAORA060356
- GWHGAORA024914

Identifier: 13.2.1.6
Parent bin: Cell cycle organisation > DNA replication > preinitiation
